Organism: Arabidopsis thaliana Ler
Source: LerCyc enzyme list, placed on PMN pathways by enzyme name (computationally predicted pathway/genome database)

Reactions in order:
1. L-asparagine + H2O => L-aspartate + ammonium (EC 3.5.1.38, 3.5.1.1; location: periplasm (sensu Gram-negative Bacteria), cytosol)
   enzyme: L-asparaginase, encoded by GENE-AXX17_AT5G61030
   enzyme: asparaginase, encoded by GENE-AXX17_AT5G21620, GENE-AXX17_AT4G00750, GENE-AXX17_AT3G16950, GENE-AXX17_AT5G07870

Genes (5): GENE-AXX17_AT5G61030, GENE-AXX17_AT5G21620, GENE-AXX17_AT4G00750, GENE-AXX17_AT3G16950, GENE-AXX17_AT5G07870

The pathway described above is: L-asparagine degradation I

Identifier: ASPARAGINE-DEG1-PWY
Pathway class: L-asparagine Degradation
Evidence in the reference record: experimental

Summary (from the reference record of this pathway):
Asparagine is the first amino acid discovered in plants. It is the major nitrogen transport and storage compound. In plants, asparagine is further metabolized in two routes, via asparaginase (see asparagine degradation I) or asparagine aminotransferase (see asparagine degradation II). Studies in pea suggested that the predominant route differs in different tissues. The asparaginase pathway predominates in seeds, whereas the aminotransferase pathway predominates in leaves. In the asparaginase pathway, as depicted here, asparagine is deaminated to release aspartate and ammonia. The liberated ammonia is reassimilated and utilized in synthesis of all nitrogen-containing-compounds of the cell and in particular the amino acids. In plants, there is no evidence that the other product aspartate is further metabolized to phosphoenolpyruvate as depicted in the MetaCyc human pathway (asparagine degradation I).
